A KEGG organism pathway
Organism: Arvicola amphibius (Eurasian water vole) (Eukaryotes > Animals > Mammals > Rodents)
The steps and any description are KEGG's general ones. This genome's genes are matched to them by orthology.

[Interactions and regulation (reference wiring, genes placed by orthology)]
- Lamc3 group (Lamc3, Lama1, Lama2, Lama3, Lama5, Lama4, Lamb1, Lamb2, Lamb3, Lamc1, Lamc2) activates the complex of Itgb1 + Itga3.
- Vcam1 activates the complex of Itga9 + Itgb1.
- Fn1 activates the complex of Itgb1 + Itga5.
- Fn1 activates the complex of Itgav + Itgb1.
- Col1a2 group (Col1a2, Col1a1, Col2a1, Col4a6, Col4a5, Col4a1, Col4a2, Col4a4, Col4a3, Col6a6, Col6a5, Col6a3, Col6a1, Col6a2, Col9a3, Col9a2, Col9a1, 119809467 [COL6A]) activates the complex of Itgb1 + Itga1.
- Lamc3 group activates the complex of Itgb1 + Itga1.
- Col1a2 group activates the complex of Itga2 + Itgb1.
- Lamc3 group activates the complex of Itga2 + Itgb1.
- Chad activates the complex of Itga2 + Itgb1.
- Reln activates the complex of Itgb1 + Itga3.
- Thbs3 group (Thbs3, Thbs4, Comp, Thbs2, Thbs1) activates the complex of Itgb1 + Itga3.
- Lamc3 group activates the complex of Itgb1 + Itga6.
- Spp1 activates the complex of Itga9 + Itgb1.
- Tnc group (Tnc, Tnxb, Tnr, Tnn) activates the complex of Itga9 + Itgb1.
- Vcam1 activates the complex of Itgb1 + Itga4.
- Madcam1 activates the complex of Itgb1 + Itga4.
- Cdh1 activates the complex of Itgae + Itgb7.
- Icam1/Icam2 activates the complex of Itgal + Itgb2/119824975 [ITGB2].
- C3 activates the complex of Itgam + Itgb2/119824975 [ITGB2].
- Icam1 activates the complex of Itgam + Itgb2/119824975 [ITGB2].
- Fga/Fgb/Fgg activates the complex of Itgam + Itgb2/119824975 [ITGB2].
- Fn1 activates the complex of Itga8 + Itgb1.
- Vtn activates the complex of Itga8 + Itgb1.
- Tnc group activates the complex of Itga8 + Itgb1.
- Fbn1 activates the complex of Itgb1 + Itga5.
- Dspp activates the complex of Itgb1 + Itga5.
- Spp1 activates the complex of Itgb1 + Itga5.
- Thbs3 group activates the complex of Itgb1 + Itga5.
- Spp1 activates the complex of Itgav + Itgb1.
- Vtn activates the complex of Itgav + Itgb1.
- Vtn activates the complex of Itgav + Itgb3.
- Fn1 activates the complex of Itgav + Itgb3.
- Vwf activates the complex of Itgav + Itgb3.
- Spp1 activates the complex of Itgav + Itgb3.
- Col1a2 group activates the complex of Itga10 + Itgb1.
- Col1a2 group activates the complex of Itga11 + Itgb1.
- Lamc3 group activates the complex of Itgb1 + Itga7.
- Lamc3 group activates the complex of Itga6 + Itgb4.
- Fn1 activates the complex of Itga4 + Itgb7.
- Fn1 activates the complex of Itgb1 + Itga4.
- Spp1 activates the complex of Itgb1 + Itga4.
- Thbs3 group activates the complex of Itgb1 + Itga4.
- Madcam1 activates the complex of Itga4 + Itgb7.
- Vcam1 activates the complex of Itga4 + Itgb7.
- C3 activates the complex of Itgax + Itgb2/119824975 [ITGB2].
- Icam1 activates the complex of Itgax + Itgb2/119824975 [ITGB2].
- Fga/Fgb/Fgg activates the complex of Itgax + Itgb2/119824975 [ITGB2].
- Vcam1 activates the complex of Itgad + Itgb2/119824975 [ITGB2].
- Fga/Fgb/Fgg activates the complex of Itgad + Itgb2/119824975 [ITGB2].
- The complex of Npnt + Frem1/Frem2 + Fras1 activates the complex of Itga8 + Itgb1.
- Fn1 activates the complex of Itga2b + Itgb3.
- Vwf activates the complex of Itga2b + Itgb3.
- Thbs3 group activates the complex of Itga2b + Itgb3.
- Fga/Fgb/Fgg activates the complex of Itga2b + Itgb3.
- Thbs3 group activates the complex of Itgav + Itgb3.
- Vtn activates the complex of Itgav + Itgb5.
- Ibsp activates the complex of Itgav + Itgb5.
- Spp1 activates the complex of Itgav + Itgb5.
- Dmp1 activates the complex of Itgav + Itgb3.
- Fga/Fgb/Fgg activates the complex of Itgav + Itgb3.
- Tgfb1 activates the complex of Itgav + Itgb5.
- Spp1 activates the complex of Itga4 + Itgb7.
- Fn1 activates the complex of Itgad + Itgb2/119824975 [ITGB2].
- Vtn activates the complex of Itga2b + Itgb3.
- Fn1 activates the complex of Itgb6 + Itgav.
- Tnc group activates the complex of Itgb6 + Itgav.
- Fn1 activates the complex of Itgb8 + Itgav.
- Dspp activates the complex of Itgb6 + Itgav.
- Tgfb1 activates the complex of Itgb6 + Itgav.
- Tgfb1 activates the complex of Itgb8 + Itgav.
- Chad group (Lamc3, Chad, Col1a2, Col1a1, Col2a1, Col4a6, Col4a5, Col4a1, Col4a2, Col4a4, Col4a3, Col6a6, Col6a5, Col6a3, Col6a1, Col6a2, Col9a3, Col9a2, Col9a1, Thbs3, Thbs4, Comp, Thbs2, Frem1, Frem2, Dmp1, Dspp, Fbn1, Fga, Fgb, Fgg, Fn1, Npnt, Lama1, Lama2, Tnc, Tnxb, Tnr, Tnn, Ibsp, Icam1, Icam2, Lama3, Lama5, Lama4, Lamb1, Lamb2, Lamb3, Lamc1, Lamc2, Reln, Spp1, Tgfb1, Thbs1, C3, Vcam1, Vtn, Vwf, Fras1, Madcam1, Cdh1, 119809467 [COL6A]) activates the complex of Itgb1 group (Itgb1, Itgb2, Itgb3, Itgb4, Itgb5, Itgb6, Itgb7, Itgb8, 119824975 [ITGB2]) + Itga11 group (Itga11, Itga6, Itga1, Itga2, Itga2b, Itga3, Itga4, Itga5, Itga7, Itga9, Itgad, Itgae, Itgal, Itgam, Itgav, Itgax, Itga10, Itga8).
- The complex of Itgb1 group + Itga11 group activates Flna/Flnb, Tln2/Tln1, Vcl, Pxn, Actn1/Actn4, Fermt2/Fermt1/Fermt3, the complex of Parva/Parvg/Parvb + Lims2/Lims1 + Ilk, Ptk2 and Src.
- Pxn activates Actg1/Actb.
- Vcl activates Actg1/Actb.
- Tln2/Tln1 activates Actg1/Actb.
- Flna/Flnb activates Actg1/Actb.
- The complex of Parva/Parvg/Parvb + Lims2/Lims1 + Ilk activates Actg1/Actb and Arhgef6.
- Arhgef6 activates Rac1 group (Rac1, Rac2, Rac3, 119814535 [RAC1]) and Cdc42/119806427 [CDC42].
- Cdc42/119806427 [CDC42] indirectly activates Actg1/Actb.
- Rac1 group indirectly activates Actg1/Actb.
- Actn1/Actn4 activates Actg1/Actb.
- Src activates Pik3r1 group (Pik3r1, Pik3r2, Pik3cb, Pik3cd, Pik3ca, 119817743 [PIK3R1_2_3]).
- Pik3r1 group indirectly activates Akt1/Akt2/Akt3.
- Akt1/Akt2/Akt3 activates Mtor by phosphorylation.
- Ptk2 activates Pik3r1 group.
- Ilk inhibits Gsk3b by phosphorylation.
- Ilk activates Akt1/Akt2/Akt3 by phosphorylation.
- Gsk3b inhibits Ctnnb1 by phosphorylation.
- Ctnnb1 indirectly activates Ccnd1/Ccnd2/Ccnd3.
- Egf group (Egf, Vegfd, Vegfc, Hgf, Igf1, Pdgfa, Pdgfb, Pgf, Pdgfd, Pdgfc, Vegfb, 119822340 [VEGFA], 119822341 [VEGFA]) activates Egfr group (Egfr, Erbb2, Flt1, Flt4, Igf1r, Kdr, Met, Pdgfra, Pdgfrb).
- Egfr group binds Nck2.
- Nck2 binds Lims2/Lims1.

[Genes]
- Pik3cb (119810503): phosphatidylinositol 4,5-bisphosphate 3-kinase catalytic subunit beta isoform isoform X1 [K00922; EC 2.7.1.153]
- Pik3cd (119816315): phosphatidylinositol 4,5-bisphosphate 3-kinase catalytic subunit delta isoform isoform X1 [K00922; EC 2.7.1.153]
- Pik3ca (119826317): LOW QUALITY PROTEIN: phosphatidylinositol 4,5-bisphosphate 3-kinase catalytic subunit alpha isoform [K00922; EC 2.7.1.153]
- Ctnnb1 (119808978): catenin beta-1 [K02105]
- Pik3r1 (119808979): phosphatidylinositol 3-kinase regulatory subunit alpha isoform X1 [K02649]
- Pik3r2 (119812102): phosphatidylinositol 3-kinase regulatory subunit beta [K02649]
- 119817743: phosphoinositide-3-kinase regulatory subunit alpha/beta/delta [K02649]
- Gsk3b (119824224): LOW QUALITY PROTEIN: glycogen synthase kinase-3 beta [K03083; EC 2.7.11.26]
- Vwf (119808130): von Willebrand factor [K03900]
- Fga (119826316): fibrinogen alpha chain [K03903]
- Fgb (119826179): fibrinogen beta chain [K03904]
- Fgg (119826391): fibrinogen gamma chain [K03905]
- C3 (119806181): complement C3 [K03990]
- Egf (119800992): pro-epidermal growth factor [K04357]
- Pdgfa (119825753): platelet-derived growth factor subunit A isoform X1 [K04359]
- Egfr (119812357): epidermal growth factor receptor isoform X1 [K04361; EC 2.7.10.1]
- Pdgfra (119807129): platelet-derived growth factor receptor alpha [K04363; EC 2.7.10.1]
- 119814535: Ras-related C3 botulinum toxin substrate 1 [K04392]
- Rac1 (119824999): ras-related C3 botulinum toxin substrate 1 isoform X1 [K04392]
- 119806427: cell division control protein 42 homolog [K04393]
- Cdc42 (119816496): cell division control protein 42 homolog [K04393]
- Flna (119804645): filamin-A isoform X1 [K04437]
- Akt1 (119818643): RAC-alpha serine/threonine-protein kinase isoform X1 [K04456; EC 2.7.11.1]
- Akt2 (119820487): RAC-beta serine/threonine-protein kinase [K04456; EC 2.7.11.1]
- Akt3 (119827246): RAC-gamma serine/threonine-protein kinase isoform X1 [K04456; EC 2.7.11.1]
- Ccnd1 (119827335): G1/S-specific cyclin-D1 [K04503]
- Thbs3 (119800800): thrombospondin-3 [K04659]
- Thbs4 (119809736): thrombospondin-4 [K04659]
- Comp (119812455): cartilage oligomeric matrix protein [K04659]
- Thbs2 (119821374): thrombospondin-2 [K04659]
- Erbb2 (119811725): receptor tyrosine-protein kinase erbB-2 [K05083; EC 2.7.10.1]
- Igf1r (119802616): insulin-like growth factor 1 receptor [K05087; EC 2.7.10.1]
- Pdgfrb (119815474): platelet-derived growth factor receptor beta isoform X1 [K05089; EC 2.7.10.1]
- Flt1 (119824995): vascular endothelial growth factor receptor 1 [K05096; EC 2.7.10.1]
- Flt4 (119813056): vascular endothelial growth factor receptor 3 [K05097; EC 2.7.10.1]
- Kdr (119813736): vascular endothelial growth factor receptor 2 [K05098; EC 2.7.10.1]
- Met (119806540): hepatocyte growth factor receptor [K05099; EC 2.7.10.1]
- 119822340: vascular endothelial growth factor A [K05448]
- 119822341: vascular endothelial growth factor A [K05448]
- Vegfd (119805399): LOW QUALITY PROTEIN: vascular endothelial growth factor D [K05449]
- Vegfc (119812191): vascular endothelial growth factor C [K05449]
- Pdgfd (119810057): platelet-derived growth factor D isoform X1 [K05450]
- Pdgfc (119826417): platelet-derived growth factor C isoform X1 [K05450]
- Igf1 (119803277): insulin-like growth factor I isoform X1 [K05459]
- Hgf (119803884): hepatocyte growth factor isoform X1 [K05460]
- Lamc1 (119827740): laminin subunit gamma-1 [K05635]
- Lamb1 (119818873): laminin subunit beta-1 [K05636]
- Lama1 (119803917): laminin subunit alpha-1 [K05637]
- Lama2 (119820891): laminin subunit alpha-2 isoform X1 [K05637]
- Cdh1 (119802116): cadherin-1 [K05689]
- Actg1 (119811081): actin, cytoplasmic 2 [K05692]
- Actb (119825660): actin, cytoplasmic 1 [K05692]
- Actn1 (119818917): alpha-actinin-1 isoform X1 [K05699]
- Actn4 (119820444): alpha-actinin-4 [K05699]
- Vcl (119799742): vinculin isoform X1 [K05700]
- Src (119814345): proto-oncogene tyrosine-protein kinase Src [K05704; EC 2.7.10.2]
- Fn1 (119820335): fibronectin isoform X1 [K05717]
- Itgal (119799932): integrin alpha L [K05718]
- Itgb1 (119802025): integrin beta-1 [K05719]
- Ptk2 (119823930): focal adhesion kinase 1 isoform X1 [K05725; EC 2.7.10.2]
- Arhgef6 (119805248): LOW QUALITY PROTEIN: rho guanine nucleotide exchange factor 6 [K05729]
- Pxn (119824800): paxillin isoform X1 [K05760]
- Col1a2 (119807796): collagen alpha-2(I) chain [K06236]
- Col1a1 (119811687): LOW QUALITY PROTEIN: collagen alpha-1(I) chain [K06236]
- Col4a6 (119804378): LOW QUALITY PROTEIN: collagen alpha-6(IV) chain [K06237]
- Col4a5 (119804832): collagen alpha-5(IV) chain isoform X1 [K06237]
- Col4a1 (119812350): collagen alpha-1(IV) chain [K06237]
- Col4a2 (119812512): collagen alpha-2(IV) chain [K06237]
- Col4a4 (119820835): collagen alpha-4(IV) chain [K06237]
- Col4a3 (119820836): LOW QUALITY PROTEIN: collagen alpha-3(IV) chain [K06237]
- Col6a6 (119808825): collagen alpha-6(VI) chain [K06238]
- 119809467: collagen alpha-4(VI) chain-like [K06238]
- Col6a5 (119809703): collagen alpha-5(VI) chain [K06238]
- Col6a3 (119820261): collagen alpha-3(VI) chain [K06238]
- Col6a1 (119822631): collagen alpha-1(VI) chain [K06238]
- Col6a2 (119823034): collagen alpha-2(VI) chain isoform X1 [K06238]
- Lama3 (119814499): laminin subunit alpha-3 isoform X1 [K06240]
- Lama5 (119814925): laminin subunit alpha-5 [K06240]
- Lama4 (119821243): laminin subunit alpha-4 isoform X1 [K06241]
- Lamb2 (119809168): laminin subunit beta-2 [K06243]
- Lamb3 (119827216): laminin subunit beta-3 [K06244]
- Lamc2 (119827480): laminin subunit gamma-2 [K06246]
- Lamc3 (119819149): laminin subunit gamma-3 [K06247]
- Chad (119811323): chondroadherin [K06248]
- Reln (119803793): reelin [K06249; EC 3.4.21.-]
- Spp1 (119823299): osteopontin [K06250]
- Vtn (119813249): vitronectin [K06251]
- Tnc (119816998): tenascin isoform X1 [K06252]
- Tnxb (119822456): LOW QUALITY PROTEIN: tenascin-X [K06252]
- Tnr (119827810): tenascin-R [K06252]
- Tnn (119827975): tenascin-N isoform X1 [K06252]
- Ibsp (119806454): bone sialoprotein 2 [K06253]
- Tln2 (119809183): talin-2 [K06271]
- Tln1 (119826299): LOW QUALITY PROTEIN: talin-1 [K06271]
- Ilk (119824629): integrin-linked protein kinase [K06272; EC 2.7.11.1]
- Parva (119806842): alpha-parvin isoform X1 [K06275]
- Parvg (119823001): gamma-parvin isoform X1 [K06275]
- Parvb (119823458): beta-parvin isoform X1 [K06275]
- Itgam (119826789): LOW QUALITY PROTEIN: integrin alpha-M [K06461]
- Itgax (119813749): integrin alpha X [K06462]
- Itgb2 (119823937): integrin beta 2 [K06464]
- 119824975: integrin beta 2 [K06464]
- Itga2b (119812773): integrin alpha-IIb [K06476]
- Itga1 (119808745): integrin alpha-1 [K06480]
- Itga2 (119809195): integrin alpha-2 [K06481]
- Itga3 (119812125): integrin alpha-3 [K06482]
- Itga4 (119819439): integrin alpha-4 [K06483]
- Itga5 (119822836): integrin alpha-5 isoform X1 [K06484]
- Itga6 (119819436): integrin alpha-6 isoform X1 [K06485]
- Itgav (119818595): integrin alpha-V isoform X1 [K06487]
- Icam1 (119810539): intercellular adhesion molecule 1 [K06490]
- Itgb3 (119813347): integrin beta-3 [K06493]
- Icam2 (119812730): intercellular adhesion molecule 2 [K06523]
- Itgae (119813273): integrin alpha E [K06524]
- Itgb4 (119811868): integrin beta-4 isoform X1 [K06525]
- Vcam1 (119801321): vascular cell adhesion protein 1 [K06527]
- Itga7 (119803481): integrin alpha-7 isoform X1 [K06583]
- Itga8 (119816642): integrin alpha-8 [K06584]
- Itga9 (119810059): LOW QUALITY PROTEIN: integrin alpha-9 [K06585]
- Itga10 (119800727): integrin alpha-10 isoform X1 [K06586]
- Itga11 (119809398): LOW QUALITY PROTEIN: integrin alpha-11 [K06587]
- Itgb5 (119824871): integrin beta-5 isoform X1 [K06588]
- Itgb6 (119819234): integrin beta-6 isoform X1 [K06589]
- Itgb7 (119823057): integrin beta-7 [K06590]
- Itgb8 (119819639): integrin beta-8 [K06591]
- Itgad (119818187): integrin alpha D [K06594]
- Madcam1 (119804464): mucosal vascular addressin cell adhesion molecule 1 [K06779]
- Npnt (119801003): nephronectin [K06824]
- Fbn1 (119814660): fibrillin-1 [K06825]
- Mtor (119816408): serine/threonine-protein kinase mTOR [K07203; EC 2.7.11.1]
- Rac2 (119822752): ras-related C3 botulinum toxin substrate 2 [K07860]
- Rac3 (119812100): ras-related C3 botulinum toxin substrate 3 isoform X1 [K07861]
- Col9a3 (119814582): collagen alpha-3(IX) chain [K08131]
- Col9a2 (119817443): collagen alpha-2(IX) chain [K08131]
- Col9a1 (119823741): LOW QUALITY PROTEIN: collagen alpha-1(IX) chain [K08131]
- Ccnd2 (119808297): G1/S-specific cyclin-D2 [K10151]
- Ccnd3 (119823258): G1/S-specific cyclin-D3 isoform X1 [K10152]
- Tgfb1 (119821456): transforming growth factor beta-1 proprotein isoform X1 [K13375]
- Thbs1 (119815510): thrombospondin-1 [K16857]
- Vegfb (119801722): vascular endothelial growth factor B isoform X1 [K16858]
- Pgf (119819672): placenta growth factor isoform X1 [K16859]
- Fermt1 (119815029): fermitin family homolog 1 [K17082]
- Fermt2 (119799962): kindlin 2 [K17083]
- Fermt3 (119812196): kindlin 3 [K17084]
- Pdgfb (119823283): platelet-derived growth factor subunit B [K17386]
- Col2a1 (119822685): LOW QUALITY PROTEIN: collagen alpha-1(II) chain [K19719]
- Nck2 (119823603): cytoplasmic protein NCK2 [K19862]
- Dmp1 (119804370): dentin matrix acidic phosphoprotein 1 [K23328]
- Lims2 (119814002): LIM and senescent cell antigen-like-containing domain protein 1/2 [K23354]
- Lims1 (119823224): LIM and senescent cell antigen-like-containing domain protein 1/2 [K23354]
- Fras1 (119820773): extracelluar matrix protein FRAS1 [K23379]
- Frem1 (119817282): FRAS1-related extracelluar matrix protein 1/2 [K23380]
- Frem2 (119826668): FRAS1-related extracelluar matrix protein 1/2 [K23380]
- Dspp (119804833): dentin sialophosphoprotein [K23573]
- Flnb (119828131): filamin-B isoform X1 [K27392]

Name of this pathway: Integrin signaling - Arvicola amphibius (Eurasian water vole)
KEGG pathway aamp04518
